Tetrahydrofolate interconversion in Acidihalobacter ferrooxydans

Class: One-carbon metabolism. Proteins placed by automatic annotation (unreviewed entries).

Member: glycine hydroxymethyltransferase (EC 2.1.2.1). Genes: glyA (BW247_02375, A0A1P8UE31)
  (6R)-5,10-methylene-5,6,7,8-tetrahydrofolate + glycine + H2O = (6S)-5,6,7,8-tetrahydrofolate + L-serine [RHEA:15481]
Member: methylenetetrahydrofolate reductase (NADH) (EC 1.5.1.54); methylenetetrahydrofolate reductase [NAD(P)H] (EC 1.5.1.20). Genes: BW247_15290 (A0A1P8UKB4)
  (6S)-5-methyl-5,6,7,8-tetrahydrofolate + NAD(+) = (6R)-5,10-methylene-5,6,7,8-tetrahydrofolate + NADH + H(+) [RHEA:19821]
Member: methylenetetrahydrofolate dehydrogenase (NADP(+)) (EC 1.5.1.5); methenyltetrahydrofolate cyclohydrolase (EC 3.5.4.9). Genes: folD (BW247_05905, A0A1P8UFS9)
  (6R)-5,10-methylene-5,6,7,8-tetrahydrofolate + NADP(+) = (6R)-5,10-methenyltetrahydrofolate + NADPH [RHEA:22812]
  (6R)-5,10-methenyltetrahydrofolate + H2O = (6R)-10-formyltetrahydrofolate + H(+) [RHEA:23700]
